Organism: Manihot esculenta
Source: CassavaCyc table of unknown date (computationally predicted pathway/genome database)

Reaction steps:
1. H+ + UDP-α-D-glucuronate => UDP-D-apiose + CO2 (EC 4.1.1)
   enzyme: UDP-D-apiose synthase, encoded by Manes.04G010600, Manes.11G155500, Manes.11G160600

Genes (3): Manes.04G010600, Manes.11G155500, Manes.11G160600

Pathway name: UDP-D-apiose biosynthesis (from UDP-D-glucuronate)

Identifier: PWY-5113
Pathway class: UDP-sugar Biosynthesis
Part of: UDP-sugars interconversion
Linked pathways: UDP-α-D-glucuronate -> "UDP-α-D-xylose biosynthesis"
Evidence in the reference record: experimental
References: PMID 12969423, 8798473

Summary (from the reference record of this pathway):
General Information: D-Apiose is the only plant cell wall monosaccharide with a branched carbon skeleton. In higher plant, it is mainly found as a component of the rhamnogalacturonan II (RGII) pectin fraction of the primary cell walls. In this pectic polysaccharide, D-apiose acts as attachment point for two complex side chains of RGII [PMID 8798473]. The linkage occurs through the formation of a cyclic diester from the hydroxyl groups of the furanose ring of D-apiose with borate, a micronutrient specifically needed by higher plants. The two remaining hydroxyl groups of the RGII-bound borate diester react with a second D-apiose residue from another RGII chain to form a borate tetraester [PMID 8798473, 10224062]. To date, the pathway leading to the incorporation of D-apiose into this polysaccharide remains largely unknown. Before incorporation the sugar is however activated in the form of UDP-D-apiose from the decarboxylation of UDP-D-glucuronate (this pathway). This reaction occurs in a single enzymatic reaction which involves the decarboxylation of the substrate, followed by re-arrangement of the carbon skeleton and ring contraction. The mechanism of formation of UDP-D-apiose has been proposed in [PMID 12969423]. Enzymatic steps: The enzyme responsible for the formation of UDP-D-apiose was shown to also catalyze the synthesis of UDP-D-xylose, and is commonly known as UDP-D-glucuronate decarboxylase or UDP-apiose/UDP-xylose synthase [PMID 12969423]. The UDP-apiose/UDP-xylose ratio for the Arabidopsis enzyme was determined to be 0.6. The same enzyme was strongly inhibited by UDP-D-galacturonate [PMID 12969423].
